Organism: Bifidobacterium apousia. Proteins placed by automatic annotation (unreviewed entries).

Other members. Genes: FPK30_06090 (A0A556R1Z4)

Pathway: proteasomal Pup-dependent pathway (protein degradation) in Bifidobacterium apousia.
